Propanoate metabolism - Trichomycterus rosablanca
KEGG pathway trn00640
Organism: Trichomycterus rosablanca (Eukaryotes > Animals > Fishes > Siluriformes)
Derived from the reference map by orthology, which does not show that the pathway is active here.
Class: Metabolism > Carbohydrate metabolism

Propanoyl-CoA metabolism, propanoyl-CoA => succinyl-CoA (module M00741, complete in this genome):
1. Propanoyl-CoA => (S)-Methylmalonyl-CoA. ATP + Propanoyl-CoA + HCO3- <=> ADP + Orthophosphate + (S)-Methylmalonyl-CoA (R01859, EC 6.4.1.3). Catalysed by propionyl-CoA carboxylase alpha subunit: pcca (134329318); propionyl-CoA carboxylase beta subunit: pccb (134334651).
2. (S)-Methylmalonyl-CoA <=> (R)-Methylmalonyl-CoA. (R)-Methylmalonyl-CoA <=> (S)-Methylmalonyl-CoA (R02765, EC 5.1.99.1). Catalysed by methylmalonyl-CoA/ethylmalonyl-CoA epimerase: mcee (134304201).
3. (R)-Methylmalonyl-CoA <=> Succinyl-CoA (R00833, EC 5.4.99.2). Catalysed by methylmalonyl-CoA mutase: mmut (134320696).

Malonate semialdehyde pathway, propanoyl-CoA => acetyl-CoA (module M00013, partly present):
1. Propanoyl-CoA <=> Propenoyl-CoA. Electron-transferring flavoprotein + Propanoyl-CoA <=> Reduced electron-transferring flavoprotein + Propenoyl-CoA (R04432, EC 1.3.8.1). Catalysed by butyryl-CoA dehydrogenase: acads (134332653). Alternatively: Propanoyl-CoA + Oxygen <=> Propenoyl-CoA + Hydrogen peroxide (R12356, EC 1.3.3.6). Catalysed by acyl-CoA oxidase: acox3 (134312343), acox1 (134317127).
2. Propenoyl-CoA <=> 3-Hydroxypropionyl-CoA. 3-Hydroxypropionyl-CoA <=> Propenoyl-CoA + H2O (R03045, EC 4.2.1.17). Catalysed by enoyl-CoA hydratase: echs1 (134314286); enoyl-CoA hydratase / 3-hydroxyacyl-CoA dehydrogenase / 3,2-trans-enoyl-CoA isomerase: ehhadh (134324607); enoyl-CoA hydratase / long-chain 3-hydroxyacyl-CoA dehydrogenase: hadhaa (134319837), hadhab (134325601).
3. 3-Hydroxypropionyl-CoA => 3-Hydroxypropanoate. 3-Hydroxypropanoate + CoA <=> 3-Hydroxypropionyl-CoA + H2O (R03158, EC 3.1.2.4). Catalysed by 3-hydroxyisobutyryl-CoA hydrolase: hibch (134324533).
4. 3-Hydroxypropanoate <=> 3-Oxopropanoate. Reaction R01608. No gene is listed for this step.
5. 3-Oxopropanoate => Acetyl-CoA. 3-Oxopropanoate + CoA + NAD+ <=> Acetyl-CoA + CO2 + NADH + H+ (R00705, EC 1.2.1.18, 1.2.1.27). Catalysed by malonate-semialdehyde dehydrogenase (acetylating) / methylmalonate-semialdehyde dehydrogenase: aldh6a1 (134325317). Alternatively: 3-Oxopropanoate + CoA + NADP+ <=> Acetyl-CoA + CO2 + NADPH + H+ (R00706, EC 1.2.1.18). Catalysed by malonate-semialdehyde dehydrogenase (acetylating) / methylmalonate-semialdehyde dehydrogenase: aldh6a1.

Further reactions:
- Propanoyl-CoA <=> Propionyladenylate. Propionyladenylate + CoA <=> AMP + Propanoyl-CoA (R00926, EC 6.2.1.1, 6.2.1.17). Catalysed by acetyl-CoA synthetase: acss2l (134302286), acss1 (134325757), 134333882, 134334015; propionyl-CoA synthetase: acss3 (134316669).
- Propionyladenylate <=> Propanoate. ATP + Propanoate <=> Diphosphate + Propionyladenylate (R01354, EC 6.2.1.1, 6.2.1.17). Catalysed by acetyl-CoA synthetase: acss2l, acss1, 134333882, 134334015; propionyl-CoA synthetase: acss3.
- Thiamin diphosphate + 2-Oxobutanoate => 2-(alpha-Hydroxypropyl)thiamine diphosphate. 2-Oxobutanoate + Thiamin diphosphate <=> 2-(alpha-Hydroxypropyl)thiamine diphosphate + CO2 (R10996, EC 1.2.4.4). Catalysed by 2-oxoisovalerate dehydrogenase E1 component subunit alpha: bckdha (134323595); 2-oxoisovalerate dehydrogenase E1 component subunit beta: bckdhb (134310507).
- 2-(alpha-Hydroxypropyl)thiamine diphosphate + Enzyme N6-(lipoyl)lysine <=> Enzyme N6-(S-propyldihydrolipoyl)lysine + Thiamin diphosphate (R10997, EC 1.2.4.4). Catalysed by 2-oxoisovalerate dehydrogenase E1 component subunit alpha: bckdha; 2-oxoisovalerate dehydrogenase E1 component subunit beta: bckdhb.
- Enzyme N6-(S-propyldihydrolipoyl)lysine => Enzyme N6-(dihydrolipoyl)lysine + Propanoyl-CoA. Propanoyl-CoA + Enzyme N6-(dihydrolipoyl)lysine <=> CoA + Enzyme N6-(S-propyldihydrolipoyl)lysine (R10998, EC 2.3.1.168). Catalysed by 2-oxoisovalerate dehydrogenase E2 component (dihydrolipoyl transacylase): dbt (134331244).
- Enzyme N6-(dihydrolipoyl)lysine => Enzyme N6-(lipoyl)lysine. Enzyme N6-(dihydrolipoyl)lysine + NAD+ <=> Enzyme N6-(lipoyl)lysine + NADH + H+ (R07618, EC 1.8.1.4). Catalysed by dihydrolipoyl dehydrogenase: dldh (134310632).
- beta-Alanine <=> 3-Oxopropanoate. beta-Alanine + 2-Oxoglutarate <=> 3-Oxopropanoate + L-Glutamate (R00908, EC 2.6.1.19). Catalysed by 4-aminobutyrate aminotransferase / (S)-3-amino-2-methylpropionate transaminase: abat (134335831).
- Acetyl-CoA => Malonyl-CoA. ATP + Acetyl-CoA + HCO3- <=> ADP + Orthophosphate + Malonyl-CoA (R00742, EC 6.4.1.2). Catalysed by acetyl-CoA carboxylase / biotin carboxylase 2: acacb (134335076); acetyl-CoA carboxylase / biotin carboxylase 1: acaca (134303043).
- Malonyl-CoA => Acetyl-CoA. Malonyl-CoA <=> Acetyl-CoA + CO2 (R00233, EC 4.1.1.9). Catalysed by malonyl-CoA decarboxylase: mlycd (134322855).
- (S)-Methylmalonyl-CoA => Propanoyl-CoA. (S)-Methylmalonyl-CoA <=> Propanoyl-CoA + CO2 (R00923, EC 4.1.1.-). Catalysed by ethylmalonyl-CoA/methylmalonyl-CoA decarboxylase: echdc1 (134309888).
- (S)-Methylmalonate semialdehyde => Propanoyl-CoA. (S)-Methylmalonate semialdehyde + CoA + NAD+ <=> Propanoyl-CoA + CO2 + NADH + H+ (R00935, EC 1.2.1.27). Catalysed by malonate-semialdehyde dehydrogenase (acetylating) / methylmalonate-semialdehyde dehydrogenase: aldh6a1.
- Succinate <=> Succinyl-CoA. GTP + Succinate + CoA <=> GDP + Orthophosphate + Succinyl-CoA (R00432, EC 6.2.1.4). Catalysed by succinyl-CoA synthetase alpha subunit: suclg1 (134326338); succinyl-CoA synthetase beta subunit: suclg2 (134301620), sucla2 (134317065).
- 2-Hydroxybutanoic acid <=> 2-Oxobutanoate. 2-Hydroxybutanoic acid + NAD+ <=> 2-Oxobutanoate + NADH + H+ (R01000, EC 1.1.1.27). Catalysed by L-lactate dehydrogenase: ldha (134309519), ldhba (134314901), ldhbb (134320397).

Modules complete in this genome:
- Propanoyl-CoA metabolism, propanoyl-CoA => succinyl-CoA (M00741)
